MapMan bin: Carbohydrate metabolism > sucrose metabolism > biosynthesis > cytosolic phosphoglucomutase
Species: Vaccinium macrocarpon
Database: MapMan bin assignment (PLAZA 5.0)
Identifier: 3.1.2.5
Parent bin: Carbohydrate metabolism > sucrose metabolism > biosynthesis

Genes assigned to this bin (2):
- vmacro00398
- vmacro10673
